(S)-allantoin degradation in Salipiger abyssi

Class: Nitrogen metabolism. Proteins placed by automatic annotation (unreviewed entries).

Sub-pathway: (S)-ureidoglycolate from allantoate (aminidohydrolase route)
Step 1 of 1: allantoicase (EC 3.5.3.4). Genes: alc (Ga0080574_TMP2698, A0A1P8UUG7)
  allantoate + H2O = (S)-ureidoglycolate + urea [RHEA:11016]
